Organism: Manihot esculenta
Source: MapMan bin assignment (MapMan store resource 540)

Nucleobase cation transporter (1):
manes.s075300

MapMan bin: Solute transport > carrier-mediated transport > APC superfamily > NCS-1 family
Identifier: 24.2.3.2
Parent bin: Solute transport > carrier-mediated transport > APC superfamily
Child terms with annotated genes: Solute transport > carrier-mediated transport > APC superfamily > NCS-1 family > nucleobase cation transporter (PLUTO) (1)
